# Cell wall organisation > cutin and suberin > cuticular lipid formation > monoacylglyceryl ester monomer biosynthesis

Organism: Chenopodium quinoa
Source: MapMan bin assignment (MapMan store resource 546)

Cell wall organisation > cutin and suberin > cuticular lipid formation > monoacylglyceryl ester monomer biosynthesis > cutin sn-glycerol-3-phosphate acyltransferase (2):
aur62022577-ra, aur62004368-ra

Cell wall organisation > cutin and suberin > cuticular lipid formation > monoacylglyceryl ester monomer biosynthesis > suberin sn-glycerol-3-phosphate acyltransferase (2):
aur62040714-ra, aur62012122-ra

Identifier: 21.9.1.5
Parent bin: Cell wall organisation > cutin and suberin > cuticular lipid formation
Child terms with annotated genes: Cell wall organisation > cutin and suberin > cuticular lipid formation > monoacylglyceryl ester monomer biosynthesis > cutin sn-glycerol-3-phosphate acyltransferase (2); Cell wall organisation > cutin and suberin > cuticular lipid formation > monoacylglyceryl ester monomer biosynthesis > suberin sn-glycerol-3-phosphate acyltransferase (2)
